Chorismate biosynthesis in Dyadobacter jejuensis

Class: Metabolic intermediate biosynthesis. Proteins placed by automatic annotation (unreviewed entries).

Sub-pathway: chorismate from D-erythrose 4-phosphate and phosphoenolpyruvate
Step 3 of 7: 3-dehydroquinate dehydratase (EC 4.2.1.10). Genes: aroQ (CLV98_102161, A0A316APB8)
  3-dehydroquinate = 3-dehydroshikimate + H2O [RHEA:21096]
Step 5 of 7: shikimate kinase (EC 2.7.1.71). Genes: aroK (CLV98_11070, A0A316AHL6)
  shikimate + ATP = 3-phosphoshikimate + ADP + H(+) [RHEA:13121]
Step 6 of 7: 3-phosphoshikimate 1-carboxyvinyltransferase (EC 2.5.1.19). Genes: CLV98_10470 (A0A316AL37)
  3-phosphoshikimate + phosphoenolpyruvate = 5-O-(1-carboxyvinyl)-3-phosphoshikimate + phosphate [RHEA:21256]
Step 7 of 7: chorismate synthase (EC 4.2.3.5). Genes: aroC (CLV98_101145, A0A316AT37)
  5-O-(1-carboxyvinyl)-3-phosphoshikimate = chorismate + phosphate [RHEA:21020]
